Organism: Plesiomonas shigelloides MS-17-188, genome GCF_003019855.1 (Gammaproteobacteria); 12 of 12 orthologous groups of one pathway present.

- ModA, ABC-type molybdate transport system, periplasmic component (COG0725): C7R88_RS04085 (WP_106910903.1, 259 aa)
- ModB, ABC-type molybdate transport system, permease component (COG4149): C7R88_RS04080 (WP_010861751.1, 226 aa)
- ModC, ABC-type molybdate transport system, ATPase component (COG4148): C7R88_RS04075 (WP_106910902.1, 355 aa)
- MoaA, GTP 3',8-cyclase MoaA (COG2896; EC 4.1.99.22): C7R88_RS04110 (WP_106912067.1, 326 aa)
  GTP + AH2 + S-adenosyl-L-methionine = (8S)-3',8-cyclo-7,8-dihydroguanosine 5'-triphosphate + 5'-deoxyadenosine + L-methionine + A + H(+)
- MoaC, Molybdenum cofactor biosynthesis enzyme MoaC (COG0315; EC 4.6.1.17): C7R88_RS04100 (WP_106910906.1, 160 aa)
  (8S)-3',8-cyclo-7,8-dihydroguanosine 5'-triphosphate = cyclic pyranopterin phosphate + diphosphate
- MoaE, Molybdopterin synthase catalytic subunit MoaE (COG0314; EC 2.8.1.12): C7R88_RS04090 (WP_106910904.1, 155 aa)
  2 [molybdopterin-synthase sulfur-carrier protein]-C-terminal-Gly-aminoethanethioate + cyclic pyranopterin phosphate + H2O = molybdopterin + 2 [molybdopterin-synthase sulfur-carrier protein]-C-terminal Gly-Gly + 2 H(+)
- MoaD, Molybdopterin synthase sulfur carrier subunit MoaD (COG1977; EC 2.8.1.12): C7R88_RS04095 (WP_106910905.1, 81 aa)
  2 [molybdopterin-synthase sulfur-carrier protein]-C-terminal-Gly-aminoethanethioate + cyclic pyranopterin phosphate + H2O = molybdopterin + 2 [molybdopterin-synthase sulfur-carrier protein]-C-terminal Gly-Gly + 2 H(+)
- MobA, Molybdopterin-guanine dinucleotide biosynthesis protein A (COG0746; EC 2.7.7.77): C7R88_RS10365 (WP_106911541.1, 196 aa)
  Mo-molybdopterin + GTP + H(+) = Mo-molybdopterin guanine dinucleotide + diphosphate
- MobB, Molybdopterin-guanine dinucleotide biosynthesis adapter protein (COG1763): C7R88_RS10370 (WP_010862926.1, 175 aa)
- ThiF, Molybdopterin biosynthesis adenylyltransferase (COG0476; EC 2.7.7.80): C7R88_RS04070 (WP_106910901.1, 266 aa), C7R88_RS10980 (WP_106911597.1, 257 aa)
  [molybdopterin-synthase sulfur-carrier protein]-C-terminal Gly-Gly + ATP + H(+) = [molybdopterin-synthase sulfur-carrier protein]-C-terminal Gly-Gly-AMP + diphosphate
- MoeA, Molybdopterin Mo-transferase (COG0303; EC 2.10.1.1): C7R88_RS04065 (WP_106910900.1, 417 aa)
  adenylyl-molybdopterin + molybdate = Mo-molybdopterin + AMP + H(+)
- MoaB, Molybdopterin adenylyltransferase MoaB/MogA (COG0521; EC 2.7.7.75): C7R88_RS04105 (WP_010861756.1, 170 aa)
  molybdopterin + ATP + H(+) = adenylyl-molybdopterin + diphosphate

Pathway or system: Molybdopterin biosynthesis.
